Thiamine metabolism - Campylobacter rectus
KEGG pathway crx00730
Organism: Campylobacter rectus (Prokaryotes > Bacteria > Campylobacterota > Campylobacter)
Derived from the reference map by orthology, which does not show that the pathway is active here.
Class: Metabolism > Metabolism of cofactors and vitamins

Thiamine biosynthesis, prokaryotes, AIR (+ DXP/tyrosine) => TMP/TPP (module M00127, partly present):
1) Sulfur-carrier protein => Adenylyl-[sulfur-carrier protein]. Sulfur-carrier protein + ATP <=> Adenylyl-[sulfur-carrier protein] + Diphosphate (R07459, EC 2.7.7.73). Catalysed by sulfur carrier protein ThiS adenylyltransferase: thiF (CRECT_0249).
2) Adenylyl-[sulfur-carrier protein] => Thiocarboxy-[sulfur-carrier protein]. Reaction R07461. No gene is listed for this step.
3) New starting compound: L-Tyrosine => Iminoglycine. L-Tyrosine + S-Adenosyl-L-methionine + Reduced acceptor <=> Iminoglycine + 4-Cresol + 5'-Deoxyadenosine + L-Methionine + Acceptor (R10246, EC 4.1.99.19). Catalysed by 2-iminoacetate synthase: thiH (CRECT_1045), CRECT_1408.
4) 1-Deoxy-D-xylulose 5-phosphate + Iminoglycine + Thiocarboxy-[sulfur-carrier protein] => 2-[(2R,5Z)-2-Carboxy-4-methylthiazol-5(2H)-ylidene]ethyl phosphate. 1-Deoxy-D-xylulose 5-phosphate + Iminoglycine + Thiocarboxy-[sulfur-carrier protein] <=> 2-[(2R,5Z)-2-Carboxy-4-methylthiazol-5(2H)-ylidene]ethyl phosphate + Sulfur-carrier protein + 2 H2O (R10247, EC 2.8.1.10). Catalysed by thiazole synthase: thiG (CRECT_1044).
5) 2-[(2R,5Z)-2-Carboxy-4-methylthiazol-5(2H)-ylidene]ethyl phosphate <=> 2-(2-Carboxy-4-methylthiazol-5-yl)ethyl phosphate (R09977, EC 5.3.99.10). Catalysed by thiazole tautomerase (transcriptional regulator TenI): CRECT_1046.
6) New starting compound: Aminoimidazole ribotide => 4-Amino-2-methyl-5-(phosphooxymethyl)pyrimidine. Aminoimidazole ribotide + S-Adenosyl-L-methionine <=> 4-Amino-2-methyl-5-(phosphooxymethyl)pyrimidine + 5'-Deoxyadenosine + L-Methionine + Formate + CO (R03472, EC 4.1.99.17). Catalysed by phosphomethylpyrimidine synthase: thiC (CRECT_0651).
7) 4-Amino-2-methyl-5-(phosphooxymethyl)pyrimidine => 4-Amino-5-hydroxymethyl-2-methylpyrimidine diphosphate. ATP + 4-Amino-2-methyl-5-(phosphooxymethyl)pyrimidine <=> ADP + 4-Amino-5-hydroxymethyl-2-methylpyrimidine diphosphate (R04509, EC 2.7.4.7). Catalysed by hydroxymethylpyrimidine/phosphomethylpyrimidine kinase: thiD (CRECT_0129), CRECT_0582, CRECT_2000.
8) 4-Amino-5-hydroxymethyl-2-methylpyrimidine diphosphate + 2-(2-Carboxy-4-methylthiazol-5-yl)ethyl phosphate => Thiamin monophosphate. 4-Amino-5-hydroxymethyl-2-methylpyrimidine diphosphate + 2-(2-Carboxy-4-methylthiazol-5-yl)ethyl phosphate <=> Thiamin monophosphate + Diphosphate + CO2 (R10712, EC 2.5.1.3). Catalysed by thiamine-phosphate pyrophosphorylase: thiE (CRECT_0581).
9) Thiamin monophosphate => Thiamin diphosphate. ATP + Thiamin monophosphate <=> ADP + Thiamin diphosphate (R00617, EC 2.7.4.16). Catalysed by thiamine-monophosphate kinase: thiL (CRECT_1024).

Thiamine salvage pathway, HMP/HET => TMP (module M00899, partly present):
1) 5-(2-Hydroxyethyl)-4-methylthiazole => 4-Methyl-5-(2-phosphooxyethyl)thiazole. Reaction R04448. No gene is listed for this step.
2) New starting compound: 4-Amino-5-hydroxymethyl-2-methylpyrimidine => 4-Amino-2-methyl-5-(phosphooxymethyl)pyrimidine. ATP + 4-Amino-5-hydroxymethyl-2-methylpyrimidine <=> ADP + 4-Amino-2-methyl-5-(phosphooxymethyl)pyrimidine (R03471, EC 2.7.1.49). Catalysed by hydroxymethylpyrimidine/phosphomethylpyrimidine kinase: thiD, CRECT_0582, CRECT_2000.
3) 4-Amino-2-methyl-5-(phosphooxymethyl)pyrimidine => 4-Amino-5-hydroxymethyl-2-methylpyrimidine diphosphate. Reaction R04509 (thiD, CRECT_0582, CRECT_2000), as in step 7 of module M00127.
4) 4-Amino-5-hydroxymethyl-2-methylpyrimidine diphosphate + 4-Methyl-5-(2-phosphooxyethyl)thiazole => Thiamin monophosphate. 4-Amino-5-hydroxymethyl-2-methylpyrimidine diphosphate + 4-Methyl-5-(2-phosphooxyethyl)thiazole <=> Diphosphate + Thiamin monophosphate (R03223, EC 2.5.1.3). Catalysed by thiamine-phosphate pyrophosphorylase: thiE.

Further reactions:
  Thiamin diphosphate => Thiamin triphosphate. Thiamin diphosphate + ADP <=> Thiamin triphosphate + AMP (R11319, EC 2.7.4.3). Catalysed by adenylate kinase: adk (CRECT_1592).
  D-Glyceraldehyde 3-phosphate + Pyruvate => 1-Deoxy-D-xylulose 5-phosphate. Pyruvate + D-Glyceraldehyde 3-phosphate <=> 1-Deoxy-D-xylulose 5-phosphate + CO2 (R05636, EC 2.2.1.7). Catalysed by 1-deoxy-D-xylulose-5-phosphate synthase: dxs (CRECT_2079).
  [Enzyme]-cysteine + L-Cysteine => [Enzyme]-S-sulfanylcysteine. [Enzyme]-cysteine + L-Cysteine <=> [Enzyme]-S-sulfanylcysteine + L-Alanine (R07460, EC 2.8.1.7). Catalysed by cysteine desulfurase: iscS (CRECT_2280).
